Coenzyme A biosynthesis in Caballeronia ptereochthonis

Class: Cofactor biosynthesis. Proteins placed by automatic annotation (unreviewed entries).

Sub-pathway: CoA from (R)-pantothenate
Step 1 of 5: pantothenate kinase (EC 2.7.1.33). Genes: coaX (AWB83_04559, A0A158CPW4)
  (R)-pantothenate + ATP = (R)-4'-phosphopantothenate + ADP + H(+) [RHEA:16373]
Step 3 of 5: phosphopantothenoylcysteine decarboxylase (EC 4.1.1.36); phosphopantothenate--cysteine ligase (CTP) (EC 6.3.2.5). Genes: coaBC (AWB83_04399, A0A158CJ57)
  N-[(R)-4-phosphopantothenoyl]-L-cysteine + H(+) = (R)-4'-phosphopantetheine + CO2 [RHEA:16793]
  (R)-4'-phosphopantothenate + L-cysteine + CTP = N-[(R)-4-phosphopantothenoyl]-L-cysteine + CMP + diphosphate + H(+) [RHEA:19397]
Step 4 of 5: pantetheine-phosphate adenylyltransferase (EC 2.7.7.3). Genes: coaD (AWB83_04486, A0A158CMF7)
  (R)-4'-phosphopantetheine + ATP + H(+) = 3'-dephospho-CoA + diphosphate [RHEA:19801]
Step 5 of 5: dephospho-CoA kinase (EC 2.7.1.24). Genes: coaE (AWB83_06422, A0A158E3Y4)
  3'-dephospho-CoA + ATP = ADP + CoA + H(+) [RHEA:18245]
